Pyridoxal 5'-phosphate salvage in Sphingobacterium corticibacter

Class: Cofactor metabolism. Proteins placed by automatic annotation (unreviewed entries).

Sub-pathway: pyridoxal 5'-phosphate from pyridoxine 5'-phosphate
Step 1 of 1: pyridoxal 5'-phosphate synthase (EC 1.4.3.5). Genes: pdxH (DC487_10575, A0A2T8HIT3)
  pyridoxine 5'-phosphate + O2 = pyridoxal 5'-phosphate + H2O2 [RHEA:15149]
  pyridoxamine 5'-phosphate + O2 + H2O = pyridoxal 5'-phosphate + H2O2 + NH4(+) [RHEA:15817]
